MapMan bin: Chromatin organisation > post-translational histone modification > histone methylation > lysine methylation > COMPASS histone trimethylation complex > component ASH2
Species: Cucumis sativus
Database: MapMan bin assignment (MapMan store resource 536)
Identifier: 12.3.1.1.1.1
Parent bin: Chromatin organisation > post-translational histone modification > histone methylation > lysine methylation > COMPASS histone trimethylation complex

Genes assigned to this bin (1):
- csav3_1g042960
